Organism: Serendipita vermifera MAFF 305830. Proteins placed by automatic annotation (unreviewed entries).

Sub-pathway: (S)-allantoin from urate
Step 1 of 3: factor independent urate hydroxylase (EC 1.7.3.3). Genes: M408DRAFT_16953 (A0A0C2WIQ2)
  urate + O2 + H2O = 5-hydroxyisourate + H2O2 [RHEA:21368]

Pathway: urate degradation (purine metabolism) in Serendipita vermifera MAFF 305830.
